Organism: Solanum tuberosum
Source: MapMan bin assignment (Mercator4 v7, UniTato)

Genes assigned to this bin (2):
- Soltu.DM.07G012900
- Soltu.DM.12G009000

MapMan bin: External stimuli response > gravity > sensing and signalling > signalling protein factor *(NGR1/2/3)
Identifier: 26.4.1.2
Parent bin: External stimuli response > gravity > sensing and signalling
